Reactions with no subsystem in Bacillus badius SGD V 25
Subsystem of EMBL GEMs Bacillus badius SGD V 25, a genome-scale metabolic model of Bacillus badius SGD V 25. It holds 27 reactions and 20 genes.

1. Alcohol dehydrogenase (propanol) (ALCD3), EC 1.1.1.202
   NAD+ + 1-Propanol <=> H+ + NADH + Propanal  (cytosol)
   Genes: B1A98_RS06415 [WP_041094687_1] or B1A98_RS06590 [WP_063384792_1]

2. Cysteine transaminase irreversible (CYSTAi), EC 2.6.1.3
   L-Glutamate + Mercaptopyruvate => 2-Oxoglutarate + L-Cysteine  (cytosol)
   Genes: pdxR [WP_041114259_1]

3. SCYSSL (SCYSSL_1)
   2 Reduced glutathione + S-Sulfo-L-cysteine <=> L-Cysteine + Oxidized glutathione + H+ + Sulfite  (cytosol)

4. O succinylhomoserine lyase  L cysteine (SHSL1_1)
   L-Cysteine + O-Succinyl-L-homoserine => H+ + Succinate + L Cystathionine  (cytosol)
   Genes: B1A98_RS00945 [WP_041099622_1]

5. Cystathionine b lyase (CYSTL_1)
   H2O + L Cystathionine => L-Homocysteine + Ammonium + Pyruvate  (cytosol)
   Genes: metC [WP_063384150_1]

6. Cystathionine b synthase (CYSTS_2)
   L-Homocysteine + L-Serine => H2O + L Cystathionine  (cytosol)
   Genes: sbnA [WP_063386157_1]

7. Biomass reaction (Growth)
   0.000215957 10-Formyltetrahydrofolate + 0.497466 L-Alanine + 0.000215957 S-Adenosyl-L-methionine + 0.286451 L-Arginine + 0.233442 L-Asparagine + 0.233442 L-Aspartate + 52.4155 ATP + 0.00504062 Calcium + 0.00504062 Chloride + 0.000557809 CoA + 9.68419e-05 Co2+ + 0.129292 CTP + 0.000686609 Cu2+ + 0.0886878 L-Cysteine + 0.0253397 DATP + 0.0261638 DCTP + 0.0261638 DGTP + 0.0253397 DTTP + 0.000215957 FAD + 0.00650293 Fe2+ + 0.00756142 Fe3+ + 0.254849 L-Glutamine + 0.254849 L-Glutamate + 0.59329 Glycine + 0.208303 GTP + 47.0666 H2O + 0.0917461 L-Histidine + 0.281354 L-Isoleucine + 0.189029 Potassium + 0.436303 L-Leucine + 0.332324 L-Lysine + 0.148832 L-Methionine + 0.00840103 Magnesium + 0.000215957 5,10-Methylenetetrahydrofolate + 0.000669178 Mn2+ + 9.68419e-05 Menaquinol 8 + 0.00177318 NAD+ + 0.000432883 NADP+ + 0.179414 L-Phenylalanine + 0.214074 L-Proline + 0.000215957 Pyridoxal 5'-phosphate + 0.000215957 Riboflavin + 0.208977 L-Serine + 0.004201 Sulfate + 0.000215957 5,6,7,8-Tetrahydrofolate + 0.000215957 Thiamine diphosphate + 0.245675 L-Threonine + 0.0550478 L-Tryptophan + 0.133541 L-Tyrosine + 0.0968419 Undecaprenyl-diphospho-N-acetylmuramoyl-(N-acetylglucosamine)-L-ala-D-glu-meso-2,6-diaminopimeloyl-D-ala-D-ala + 0.139553 UTP + 0.409798 L-Valine + 0.000330231 Zinc => 52.2462 ADP + 52.2462 H+ + 52.242 Phosphate + 0.749462 Diphosphate  (cytosol)

8. 3 hydroxyacyl CoA dehydratase  3 hydroxydodecanoyl CoA (ECOAH5_2)
   (S)-3-Hydroxydodecanoyl-CoA <=> H2O + Trans Dodec 2 enoyl CoA  (cytosol)
   Genes: B1A98_RS05995 [WP_041097607_1] or B1A98_RS02430 [WP_041113197_1]

9. Ferredoxin : nadp reductase (FRNDPR2r_1)
   H+ + NADH + 2 NADP+ + Ferredoxin (reduced form 4:2) => NAD+ + 2 NADPH + Ferredoxin (oxidized form 4:2)  (cytosol)
   Genes: B1A98_RS00260 [WP_063384253_1]

10. Glutaredoxin reductase (GRXR), EC 1.8.4.2
   Glutaredoxin (oxidized) + 2 Reduced glutathione => Glutaredoxin (reduced) + Oxidized glutathione  (cytosol)
   Genes: B1A98_RS06950 [WP_063384743_1]

11. Glutathione peroxidase (GTHPe_1)
   Oxidized glutathione + 2 H2O <=> 2 Reduced glutathione + Hydrogen peroxide  (extracellular space)
   Genes: B1A98_RS19335 [WP_063385262_1]

12. 3 hydroxyacyl CoA dehydrogenase  acetoacetyl CoA (HACD1_2)
   Acetoacetyl-CoA + H+ + NADH <=> NAD+ + S 3 Hydroxybutyryl CoA  (cytosol)
   Genes: B1A98_RS08720 [WP_063384487_1] or WP_082821766.1

13. 3 hydroxyacyl CoA dehydratase  3 hydroxybutanoyl CoA (ECOAH1_2)
   S 3 Hydroxybutyryl CoA <=> Crotonoyl-CoA + H2O  (cytosol)
   Genes: B1A98_RS05995 [WP_041097607_1] or B1A98_RS02430 [WP_041113197_1]

14. IMP cyclohydrolase (ICH), EC 3.5.4.10
   5-Formamido-1-(5-phospho-D-ribosyl)imidazole-4-carboxamide => H2O + IMP  (cytosol)
   Genes: purH [WP_063383803_1]

15. 3-ketoacyl-CoA thiolase (KAT2), EC 2.3.1.9
   3-Oxohexanoyl-CoA + CoA => Acetyl-CoA + Butanoyl-CoA  (cytosol)
   Genes: B1A98_RS10440 [WP_063384909_1]

16. Hydroxymethylglutaryl CoA synthase (ir) (HMGCOASi), EC 2.3.3.10
   Acetoacetyl-CoA + Acetyl-CoA + H2O => CoA + H+ + Hydroxymethylglutaryl CoA  (cytosol)

17. 3-ketoacyl-CoA thiolase (KAT3), EC 2.3.1.9
   3-Oxooctanoyl-CoA + CoA => Acetyl-CoA + Hexanoyl-CoA (n-C6:0CoA)  (cytosol)
   Genes: B1A98_RS10440 [WP_063384909_1]

18. 3-ketoacyl-CoA thiolase (KAT4), EC 2.3.1.9
   3-Oxodecanoyl-CoA + CoA => Acetyl-CoA + Octanoyl-CoA (n-C8:0CoA)  (cytosol)
   Genes: B1A98_RS10440 [WP_063384909_1]

19. 3-ketoacyl-CoA thiolase (KAT5), EC 2.3.1.9
   3-Oxododecanoyl-CoA + CoA => Acetyl-CoA + Decanoyl-CoA (n-C10:0CoA)  (cytosol)
   Genes: B1A98_RS10440 [WP_063384909_1]

20. 3-ketoacyl-CoA thiolase (KAT6), EC 2.3.1.9
   3-Oxotetradecanoyl-CoA + CoA => Acetyl-CoA + Dodecanoyl-CoA (n-C12:0CoA)  (cytosol)
   Genes: B1A98_RS10440 [WP_063384909_1]

21. 3-ketoacyl-CoA thiolase (KAT7), EC 2.3.1.9
   3-Oxohexadecanoyl-CoA + CoA => Acetyl-CoA + Tetradecanoyl-CoA (n-C14:0CoA)  (cytosol)
   Genes: B1A98_RS10440 [WP_063384909_1]

22. Methylmalonate semialdehyde dehydrogenase (MMSAD1_1)
   CoA + NAD+ + 2R 2 Methyl 3 oxopropanoate => CO2 + NADH + Propanoyl-CoA  (cytosol)
   Genes: B1A98_RS00420 [WP_063384232_1]

23. Nicotinate phosphoribosyltransferase (NCTPPRT)
   Nicotinate D-ribonucleotide + Diphosphate <=> H+ + Nicotinate + 5-Phospho-alpha-D-ribose 1-diphosphate  (cytosol)
   Genes: B1A98_RS00760 [WP_041099561_1]

24. OP4ENH3, EC 4.2.1.80
   H2O + 2-Oxopent-4-enoate => 4-Hydroxy-2-oxopentanoate  (cytosol)

25. HOPNTAL3, EC 4.1.3.39
   4-Hydroxy-2-oxopentanoate => Acetaldehyde + Pyruvate  (cytosol)

26. Phosphoglycerate kinase (PGK_1)
   3-Phospho-D-glyceroyl phosphate + ADP <=> 3-Phospho-D-glycerate + ATP  (cytosol)
   Genes: B1A98_RS06760 [WP_063384767_1]

27. Phosphoglycerate mutase (PGM_1), EC 5.4.2.12
   3-Phospho-D-glycerate <=> D-Glycerate 2-phosphate  (cytosol)
   Genes: gpmI [WP_063384769_1] or B1A98_RS07035 [WP_082821717_1]

Genes: B1A98_RS06415, B1A98_RS06590, pdxR, metC, sbnA, B1A98_RS05995, B1A98_RS02430, B1A98_RS00260, B1A98_RS06950, B1A98_RS19335, B1A98_RS08720, WP_082821766.1, purH, B1A98_RS10440, B1A98_RS00420, B1A98_RS00760, B1A98_RS06760, gpmI, B1A98_RS07035, B1A98_RS00945